Chorismate biosynthesis in Mycolicibacterium insubricum

Class: Metabolic intermediate biosynthesis. Proteins placed by automatic annotation (unreviewed entries).

Sub-pathway: chorismate from D-erythrose 4-phosphate and phosphoenolpyruvate
Step 1 of 7: 3-deoxy-7-phosphoheptulonate synthase (EC 2.5.1.54). Genes: BST26_05610 (A0A1X0DKL2)
  D-erythrose 4-phosphate + phosphoenolpyruvate + H2O = 7-phospho-2-dehydro-3-deoxy-D-arabino-heptonate + phosphate [RHEA:14717]
Step 2 of 7: 3-dehydroquinate synthase (EC 4.2.3.4). Genes: aroB (BST26_09900, A0A1X0DF61)
  7-phospho-2-dehydro-3-deoxy-D-arabino-heptonate = 3-dehydroquinate + phosphate [RHEA:21968]
Step 3 of 7: 3-dehydroquinate dehydratase (EC 4.2.1.10). Genes: aroQ (BST26_10180, A0A1X0DE74)
  3-dehydroquinate = 3-dehydroshikimate + H2O [RHEA:21096]
Step 5 of 7: shikimate kinase (EC 2.7.1.71). Genes: aroK (BST26_09895, A0A1X0DEJ8)
  shikimate + ATP = 3-phosphoshikimate + ADP + H(+) [RHEA:13121]
Step 6 of 7: 3-phosphoshikimate 1-carboxyvinyltransferase (EC 2.5.1.19). Genes: aroA (BST26_10095, A0A1X0DE61)
  3-phosphoshikimate + phosphoenolpyruvate = 5-O-(1-carboxyvinyl)-3-phosphoshikimate + phosphate [RHEA:21256]
Step 7 of 7: chorismate synthase (EC 4.2.3.5). Genes: aroC (BST26_09890, A0A1X0DF90)
  5-O-(1-carboxyvinyl)-3-phosphoshikimate = chorismate + phosphate [RHEA:21020]
